# Cell cycle > organelle machineries > DNA replication

Organism: Cyanidioschyzon merolae
Source: MapMan bin assignment (Mercator4 X4, Ensembl Plants 39)

Cell cycle > organelle machineries > DNA replication > DNA polymerase POP (1):
CYME_CMO270C

Cell cycle > organelle machineries > DNA replication > DNA gyrase complex (2):
- CYME_CMH166C (DNA gyrase subunit B)
- CYME_CMS243C (DNA gyrase subunit A precursor)

Cell cycle > organelle machineries > DNA replication > type-Ia DNA topoisomerase (1):
- CYME_CMI252C (DNA topoisomerase I)

Cell cycle > organelle machineries > DNA replication > single-stranded DNA (ssDNA) maintenance (1):
- CYME_CMI135C (single strand binding protein, SSB)

Cell cycle > organelle machineries > DNA replication > RNA primer removal (1):
- CYME_CMT462C (bacterial DNA polymerase I)

Cell cycle > organelle machineries > DNA replication > genome stability maintenance (1):
CYME_CMK061C

Identifier: 13.5.1
Parent bin: Cell cycle > organelle machineries
Child terms with annotated genes: Cell cycle > organelle machineries > DNA replication > DNA polymerase POP (1); Cell cycle > organelle machineries > DNA replication > DNA gyrase complex (2); Cell cycle > organelle machineries > DNA replication > type-Ia DNA topoisomerase (1); Cell cycle > organelle machineries > DNA replication > single-stranded DNA (ssDNA) maintenance (1); Cell cycle > organelle machineries > DNA replication > RNA primer removal (1); Cell cycle > organelle machineries > DNA replication > genome stability maintenance (1)
